# Protein translocation > nucleus > nucleocytoplasmic transport > nuclear transport receptor activities > transport karyopherin (MOS14)

Organism: Zea mays
Source: MapMan bin assignment (MapMan store resource 537)

Genes assigned to this bin (2):
- LOC100382556 (uncharacterized LOC100382556)
- LOC103626170 (transportin MOS14)

Identifier: 23.5.2.1.13
Parent bin: Protein translocation > nucleus > nucleocytoplasmic transport > nuclear transport receptor activities
